Pathway: Mycolic acid biosynthesis - Sulfurospirillum diekertiae SL2-1
KEGG pathway suls00074
Organism: Sulfurospirillum diekertiae SL2-1 (Prokaryotes > Bacteria > Campylobacterota > Sulfurospirillum)
Derived from the reference map by orthology, which does not show that the pathway is active here.
Class: Metabolism > Lipid metabolism

Mycolic acids are alpha-alkyl, beta-hydroxy long-chain fatty acids, which are essential components of the cell walls of mycobacteria and related bacteria such as Nocardia and Rhodococcus. The structures of mycolic acids are composed of a meromycolic chain and an alpha-branch. Functional groups and carbon chain lengths vary depending on the genus, species and strain levels of bacteria. Corynebacteria also synthesize mycolic acids, called corynomycolic acids, which are shorter and less modified than mycobacterial mycolic acids. In mycobacteria, the biosynthetic pathway starts with de novo synthesis and elongation of fatty acids by FAS I and FAS II, respectively. FAS II products undergo further elongation, desaturation and modification to produce meromycolic acids, while carboxylation of very-long-chain acyl-CoA further elongated by FAS I yields carboxyacyl-CoA (alpha-branch). Mycolic beta-ketoester formed by condensation of the activated meromycolic chain and the carboxylated acyl chain, upon reduction, leads to the mature mycolate, TMM (trehalose monomycolate). Mycolyltransferase (Ag85) then catalyzes the transfer of a mycolate from TMM to the cell wall arabinogalactan and to other TMMs to form mAGP and TDM (trehalose dimycolate), respectively.

## Reactions
  Malonyl-CoA + Acyl-carrier protein => Malonyl-[acyl-carrier protein]. Malonyl-CoA + Acyl-carrier protein <=> CoA + Malonyl-[acyl-carrier protein] (R01626, EC 2.3.1.39). Catalysed by [acyl-carrier-protein] S-malonyltransferase: Sdiek1_0640.
  Apo-[acyl-carrier protein] => Acyl-carrier protein. CoA + Apo-[acyl-carrier protein] <=> Adenosine 3',5'-bisphosphate + Acyl-carrier protein (R01625, EC 2.7.8.7). Catalysed by holo-[acyl-carrier protein] synthase: Sdiek1_1218.

## Other genes on the map
  Sdiek1_2348: Acyl carrier protein [K02078]
  Sdiek1_2723: Acyl carrier protein [K02078]
